Transport, Outer Membrane Porin in Treponema caldarium DSM 7334
Subsystem of EMBL GEMs Treponema caldarium DSM 7334, a genome-scale metabolic model of Treponema caldarium DSM 7334. It holds 61 reactions and 2 genes.
The model file names no subsystems; reactions are grouped by the subsystem or pathway that their identifiers have in BiGG, VMH, KEGG or MetaCyc, so a group may be only a fragment of its pathway.

1. 23cAMP transport via diffusion (extracellular to periplasm) (23CAMPtex)
   2',3'-Cyclic AMP [extracellular space] <-> 2',3'-Cyclic AMP [periplasm]

2. 23cCMP transport via diffusion (extracellular to periplasm) (23CCMPtex)
   2',3'-Cyclic CMP [extracellular space] <-> 2',3'-Cyclic CMP [periplasm]

3. 23cGMP transport via diffusion (extracellular to periplasm) (23CGMPtex)
   2',3'-Cyclic GMP [extracellular space] <-> 2',3'-Cyclic GMP [periplasm]

4. 23cUMP transport via diffusion (extracellular to periplasm) (23CUMPtex)
   2',3'-Cyclic UMP [extracellular space] <-> 2',3'-Cyclic UMP [periplasm]

5. Acetate transport via diffusion (extracellular to periplasm) (ACtex)
   Acetate [extracellular space] <-> Acetate [periplasm]
   Genes: WP_013967756.1 or WP_013968987.1

6. Adenine transport via diffusion (extracellular to periplasm) (ADEtex)
   Adenine [extracellular space] <-> Adenine [periplasm]

7. GlcNAc-anhMurNAc transport via diffusion (extracellular to periplasm) (ANHGMtex)
   N-Acetyl-D-glucosamine(anhydrous)N-Acetylmuramic acid [extracellular space] <-> N-Acetyl-D-glucosamine(anhydrous)N-Acetylmuramic acid [periplasm]

8. L-aspartate transport via diffusion (extracellular to periplasm) (ASPtex)
   L-Aspartate [extracellular space] <-> L-Aspartate [periplasm]

9. Butyrate transport via diffusion (extracellular to periplasm) (BUTtex)
   Butyrate (n-C4:0) [extracellular space] <-> Butyrate (n-C4:0) [periplasm]
   Genes: WP_013967756.1 or WP_013968987.1

10. Calcium (Ca+2) transport via diffusion (extracellular to periplasm) (CA2tex), EC 3.6.3.8
   Calcium [extracellular space] <-> Calcium [periplasm]
   Genes: WP_013967756.1 or WP_013968987.1

11. Cadmium (Cd+2) transport via diffusion (extracellular to periplasm) (CD2tex)
   Cadmium [extracellular space] <-> Cadmium [periplasm]
   Genes: WP_013967756.1 or WP_013968987.1

12. Chitobiose transport via diffusion (extracellular to periplasm) (CHTBStex)
   N,N'-diacetylchitobiose [extracellular space] <-> N,N'-diacetylchitobiose [periplasm]

13. Chloride (Cl-1) transport via diffusion (extracellular to periplasm) (CLtex)
   Chloride [extracellular space] <-> Chloride [periplasm]
   Genes: WP_013967756.1 or WP_013968987.1

14. CO2 transport via diffusion (extracellular to periplasm) (CO2tex)
   CO2 [extracellular space] <-> CO2 [periplasm]
   Genes: WP_013967756.1 or WP_013968987.1

15. Cobalt (Co+2) transport via diffusion (extracellular to periplasm) (COBALT2tex)
   Co2+ [extracellular space] <-> Co2+ [periplasm]
   Genes: WP_013967756.1 or WP_013968987.1

16. Copper (Cu+2) transport via diffusion (extracellular to periplasm) (CU2tex)
   Cu2+ [extracellular space] <-> Cu2+ [periplasm]
   Genes: WP_013967756.1 or WP_013968987.1

17. D-Alanine transport via diffusion (extracellular to periplasm) (DALAtex)
   D-Alanine [extracellular space] <-> D-Alanine [periplasm]

18. Decanoate transport via diffusion (extracellular to periplasm) (DCAtex)
   Decanoate (n-C10:0) [extracellular space] <-> Decanoate (n-C10:0) [periplasm]

19. Ethanol transport via diffusion (extracellular to periplasm) (ETOHtex)
   Ethanol [extracellular space] <-> Ethanol [periplasm]
   Genes: WP_013967756.1 or WP_013968987.1

20. Iron (II) transport via diffusion (extracellular to periplasm) (FE2tex)
   Fe2+ [extracellular space] <-> Fe2+ [periplasm]
   Genes: WP_013967756.1 or WP_013968987.1

21. Iron (III) transport via diffusion (extracellular to periplasm) (FE3tex)
   Fe3+ [extracellular space] <-> Fe3+ [periplasm]
   Genes: WP_013967756.1 or WP_013968987.1

22. Ferrioxamine E transport via diffusion extracellular to periplasm (FEROXEtex)
   Ferrioxamine-E [extracellular space] <-> Ferrioxamine-E [periplasm]

23. Formate transport via diffusion (extracellular to periplasm) (FORtex)
   Formate [extracellular space] <-> Formate [periplasm]
   Genes: WP_013967756.1 or WP_013968987.1

24. D-glucose 1-phosphate transport via diffusion (G1Ptex)
   D-Glucose 1-phosphate [extracellular space] <-> D-Glucose 1-phosphate [periplasm]

25. D-galactose 1-phosphate transport via diffusion (extracellular to periplasm) (GAL1Ptex)
   Alpha-D-Galactose 1-phosphate [extracellular space] <-> Alpha-D-Galactose 1-phosphate [periplasm]

26. D-galacturonate transport via diffusion (extracellular to periplasm) (GALURtex)
   D-Galacturonate [extracellular space] <-> D-Galacturonate [periplasm]
   Genes: WP_013967756.1 or WP_013968987.1

27. Glucose transport via diffusion (extracellular to periplasm) (GLCtex)
   D-Glucose [extracellular space] <-> D-Glucose [periplasm]

28. D-glucuronat transport via diffusion (extracellular to periplasm) (GLCURtex)
   D-Glucuronate [extracellular space] <-> D-Glucuronate [periplasm]
   Genes: WP_013967756.1 or WP_013968987.1

29. Glycerol transport via diffusion (extracellular to periplasm) (GLYCtex)
   Glycerol [extracellular space] <-> Glycerol [periplasm]
   Genes: WP_013967756.1 or WP_013968987.1

30. Guanosine transport via diffusion (extracellular to periplasm) (GSNtex)
   Guanosine [extracellular space] <-> Guanosine [periplasm]

31. H2O transport via diffusion (extracellular to periplasm) (H2Otex)
   H2O [extracellular space] <-> H2O [periplasm]
   Genes: WP_013967756.1 or WP_013968987.1 (can also be spontaneous)

32. Hydrogen transport via diffusion (extracellular to periplasm) (H2tex)
   H2 [extracellular space] <-> H2 [periplasm]
   Genes: WP_013967756.1 or WP_013968987.1

33. Proton transport via diffusion (extracellular to periplasm) (Htex)
   H+ [extracellular space] <-> H+ [periplasm]
   Genes: WP_013967756.1 or WP_013968987.1

34. Hypoxanthine transport via diffusion (extracellular to periplasm) (HYXNtex)
   Hypoxanthine [extracellular space] <-> Hypoxanthine [periplasm]
   Genes: WP_013967756.1 or WP_013968987.1

35. L-isoleucine transport via diffusion (extracellular to periplasm) (ILEtex)
   L-Isoleucine [extracellular space] <-> L-Isoleucine [periplasm]
   Genes: WP_013967756.1 or WP_013968987.1

36. Potassium transport via diffusion (extracellular to periplasm) (Ktex)
   Potassium [extracellular space] <-> Potassium [periplasm]
   Genes: WP_013967756.1 or WP_013968987.1

37. Lactose transport via diffusion (extracellular to periplasm) (LCTStex)
   Lactose [extracellular space] <-> Lactose [periplasm]

38. L-leucine transport via diffusion (extracellular to periplasm) (LEUtex)
   L-Leucine [extracellular space] <-> L-Leucine [periplasm]
   Genes: WP_013967756.1 or WP_013968987.1

39. Methanol transport via diffusion (extracellular to periplasm) (MEOHtex)
   Methanol [extracellular space] <-> Methanol [periplasm]
   Genes: WP_013967756.1 or WP_013968987.1

40. Magnesium (Mg+2) transport via diffusion (extracellular to periplasm) (MG2tex)
   Magnesium [extracellular space] <-> Magnesium [periplasm]
   Genes: WP_013967756.1 or WP_013968987.1

41. Manganese (Mn+2) transport via diffusion (extracellular to periplasm) (MNtex)
   Mn2+ [extracellular space] <-> Mn2+ [periplasm]
   Genes: WP_013967756.1 or WP_013968987.1

42. Sodium transport via diffusion (extracellular to periplasm) (NAtex)
   Sodium [extracellular space] <-> Sodium [periplasm]
   Genes: WP_013967756.1 or WP_013968987.1

43. Ammonia transport via diffusion (extracellular to periplasm) (NH4tex)
   Ammonium [extracellular space] <-> Ammonium [periplasm]
   Genes: WP_013967756.1 or WP_013968987.1 (can also be spontaneous)

44. Nickel transport via diffusion (extracellular to periplasm) (NI2tex)
   Nickel [extracellular space] <-> Nickel [periplasm]
   Genes: WP_013967756.1 or WP_013968987.1

45. Nitrite transport via diffusion (extracellular to periplasm) (NO2tex)
   Nitrite [extracellular space] <-> Nitrite [periplasm]
   Genes: WP_013967756.1 or WP_013968987.1

46. Nitrate transport via diffusion (extracellular to periplasm) (NO3tex)
   Nitrate [extracellular space] <-> Nitrate [periplasm]
   Genes: WP_013967756.1 or WP_013968987.1

47. Octanoate transport via diffusion (extracellular to periplasm) (OCTAtex)
   Octanoate (n-C8:0) [extracellular space] <-> Octanoate (n-C8:0) [periplasm]

48. Phosphate transport via diffusion (extracellular to periplasm) (PItex)
   Phosphate [extracellular space] <-> Phosphate [periplasm]
   Genes: WP_013967756.1 or WP_013968987.1

49. Propionate transport via diffusion (PPAtex)
   Propionate (n-C3:0) [extracellular space] <-> Propionate (n-C3:0) [periplasm]
   Genes: WP_013967756.1 or WP_013968987.1

50. Pyruvate transport via diffusion (extracellular to periplasm) (PYRtex)
   Pyruvate [extracellular space] <-> Pyruvate [periplasm]
   Genes: WP_013967756.1 or WP_013968987.1

51. Quinate transport via diffusion (extracellular to periplasm) (QUIN2tex)
   Quinate [extracellular space] <-> Quinate [periplasm]

52. Ribose transport via diffusion (extracellular to periplasm) (RIBtex)
   D-Ribose [extracellular space] <-> D-Ribose [periplasm]

53. Shikimate transport via diffusion (extracellular to periplasm) (SKMtex)
   Shikimate [extracellular space] <-> Shikimate [periplasm]

54. Sulfate transport via diffusion (extracellular to periplasm) (SO4tex)
   Sulfate [extracellular space] <-> Sulfate [periplasm]
   Genes: WP_013967756.1 or WP_013968987.1

55. D-tartrate transport via diffusion (extracellular to periplasm) (TARTRDtex)
   D-tartrate [extracellular space] <-> D-tartrate [periplasm]

56. Taurine transport via diffusion (extracellular to periplasm) (TAURtex)
   Taurine [extracellular space] <-> Taurine [periplasm]
   Genes: WP_013967756.1 or WP_013968987.1

57. L-threonine transport via diffusion (extracellular to periplasm) (THRtex)
   L-Threonine [extracellular space] <-> L-Threonine [periplasm]

58. L-valine transport via diffusion (extracellular to periplasm) (VALtex)
   L-Valine [extracellular space] <-> L-Valine [periplasm]
   Genes: WP_013967756.1 or WP_013968987.1

59. D-xylose transport via diffusion (extracellular to periplasm) (XYLtex)
   D-Xylose [extracellular space] <-> D-Xylose [periplasm]

60. L-xylulose transport via diffusion (extracellular to periplasm) (XYLUtex)
   L-Xylulose [extracellular space] <-> L-Xylulose [periplasm]

61. Zinc (Zn+2) transport via diffusion (extracellular to periplasm) (Zn2tex)
   Zinc [extracellular space] <-> Zinc [periplasm]
   Genes: WP_013967756.1 or WP_013968987.1